# Bmp10
Organism: Rattus norvegicus (translated from human by orthology)
Evidence: text mining, prediction, high-throughput screens or automatic expansion of pathway diagrams; not curated as such by hand
Identifier: Q4AEG6
Protein name: Bone morphogenetic protein 10

Text-mined or predicted regulation:
Mef2c induces transcription of Bmp10 [ExTRI; PMID 15073151, 22996691]
A6HDD5 induces transcription of Bmp10 [ExTRI; PMID 22996691]
Arid1a induces transcription of Bmp10 [ExTRI; PMID 22621927]
Irx5 induces transcription of Bmp10 [ExTRI; PMID 22992950]
Transcription factors without a cited paper, each regulates transcription of Bmp10: A0A8I5ZMQ8, Ets1, Fos, Gata3, Prdm14 [PAZAR, DoRothEA confidence D]; Gata2 [JASPAR, PAZAR, DoRothEA confidence C]; Relb [ReMap, DoRothEA confidence D]